Organism: Enterococcus canis. Proteins placed by automatic annotation (unreviewed entries).

Member: glucosamine-1-phosphate N-acetyltransferase (EC 2.3.1.157); UDP-N-acetylglucosamine diphosphorylase (EC 2.7.7.23). Genes: glmU (RU97_GL002143, A0A1L8RE62)
  alpha-D-glucosamine 1-phosphate + acetyl-CoA = N-acetyl-alpha-D-glucosamine 1-phosphate + CoA + H(+) [RHEA:13725]
  N-acetyl-alpha-D-glucosamine 1-phosphate + UTP + H(+) = UDP-N-acetyl-alpha-D-glucosamine + diphosphate [RHEA:13509]

Pathway: LPS lipid A biosynthesis (bacterial outer membrane biogenesis) in Enterococcus canis.
